L-arginine biosynthesis in Pseudoalteromonas porphyrae

Class: Amino-acid biosynthesis. Proteins placed by automatic annotation (unreviewed entries).

Sub-pathway: N(2)-acetyl-L-ornithine from L-glutamate
Step 3 of 4: N-acetyl-gamma-glutamyl-phosphate reductase (EC 1.2.1.38). Genes: argC (ADS77_14870, A0A0N0LYQ5)
  N-acetyl-L-glutamate 5-semialdehyde + phosphate + NADP(+) = N-acetyl-L-glutamyl 5-phosphate + NADPH + H(+) [RHEA:21588]
Step 4 of 4: acetylornithine transaminase (EC 2.6.1.11). Genes: argD (ADS77_12385, A0A0N1ESZ9), argD (ADS77_02970, A0A0N1MX09)
  N(2)-acetyl-L-ornithine + 2-oxoglutarate = N-acetyl-L-glutamate 5-semialdehyde + L-glutamate [RHEA:18049]

Sub-pathway: carbamoyl phosphate from bicarbonate
Step 1 of 1: carbamoyl-phosphate synthase (glutamine-hydrolyzing) (EC 6.3.5.5). Genes: carA (ADS77_16845, A0A0N0LWP1)
  hydrogencarbonate + L-glutamine + 2 ATP + H2O = carbamoyl phosphate + L-glutamate + 2 ADP + phosphate + 2 H(+) [RHEA:18633]
  L-glutamine + H2O = L-glutamate + NH4(+) [RHEA:15889]
Step 1 of 1: carbamoyl-phosphate synthase (glutamine-hydrolyzing) (EC 6.3.5.5); carbamoyl-phosphate synthase (ammonia) (EC 6.3.4.16). Genes: carB (ADS77_16850, A0A0N1ERV5)
  hydrogencarbonate + L-glutamine + 2 ATP + H2O = carbamoyl phosphate + L-glutamate + 2 ADP + phosphate + 2 H(+) [RHEA:18633]
  hydrogencarbonate + NH4(+) + 2 ATP = carbamoyl phosphate + 2 ADP + phosphate + 2 H(+) [RHEA:18029]

Sub-pathway: L-arginine from L-ornithine and carbamoyl phosphate
Step 2 of 3: argininosuccinate synthase (EC 6.3.4.5). Genes: argG (ADS77_14885, A0A0N1ER88)
  L-citrulline + L-aspartate + ATP = 2-(N(omega)-L-arginino)succinate + AMP + diphosphate + H(+) [RHEA:10932]
Step 3 of 3: argininosuccinate lyase (EC 4.3.2.1); amino-acid N-acetyltransferase (EC 2.3.1.1). Genes: argH (ADS77_14890, A0A0N1MT51)
  2-(N(omega)-L-arginino)succinate = fumarate + L-arginine [RHEA:24020]
  L-glutamate + acetyl-CoA = N-acetyl-L-glutamate + CoA + H(+) [RHEA:24292]

Not placed at a step:
Other members. Genes: argR (ADS77_11800, A0A0N1ETE0)
